Adenosylcobalamin biosynthesis in Streptomyces violaceusniger Tu 4113

Class: Cofactor biosynthesis. Proteins placed by automatic annotation (unreviewed entries).

Sub-pathway: cob(II)yrinate a,c-diamide from precorrin-2 (aerobic route)
Step 9 of 10: hydrogenobyrinic acid a,c-diamide synthase (glutamine-hydrolyzing) (EC 6.3.5.9). Genes: cobB (Strvi_6942, G2P6E6)
  hydrogenobyrinate + 2 L-glutamine + 2 ATP + 2 H2O = hydrogenobyrinate a,c-diamide + 2 L-glutamate + 2 ADP + 2 phosphate + 2 H(+) [RHEA:12544]

Sub-pathway: cob(II)yrinate a,c-diamide from sirohydrochlorin (anaerobic route)
Step 6 of 10: cobalt-precorrin-5B (C(1))-methyltransferase (EC 2.1.1.195). Genes: cbiD (Strvi_3778, G2NZH1)
  Co-precorrin-5B + S-adenosyl-L-methionine = Co-precorrin-6A + S-adenosyl-L-homocysteine [RHEA:26285]

Sub-pathway: adenosylcobalamin from cob(II)yrinate a,c-diamide
Step 2 of 7: corrinoid adenosyltransferase (EC 2.5.1.17). Genes: Strvi_1686 (G2PC50)
  2 cob(II)alamin + reduced [electron-transfer flavoprotein] + 2 ATP = 2 adenosylcob(III)alamin + 2 triphosphate + oxidized [electron-transfer flavoprotein] + 3 H(+) [RHEA:28671]
  2 cob(II)yrinate a,c diamide + reduced [electron-transfer flavoprotein] + 2 ATP = 2 adenosylcob(III)yrinate a,c-diamide + 2 triphosphate + oxidized [electron-transfer flavoprotein] + 3 H(+) [RHEA:11528]
Step 5 of 7: adenosylcobinamide-phosphate guanylyltransferase (EC 2.7.7.62); adenosylcobinamide kinase (EC 2.7.1.156). Genes: Strvi_7250 (G2P8Q1)
  adenosylcob(III)inamide phosphate + GTP + H(+) = adenosylcob(III)inamide-GDP + diphosphate [RHEA:22712]
  adenosylcob(III)inamide + GTP = adenosylcob(III)inamide phosphate + GDP + H(+) [RHEA:15765]
  adenosylcob(III)inamide + ATP = adenosylcob(III)inamide phosphate + ADP + H(+) [RHEA:15769]
Step 7 of 7: adenosylcobinamide-GDP ribazoletransferase (EC 2.7.8.26). Genes: cobS (Strvi_7255, G2P8Q4)
  alpha-ribazole 5'-phosphate + adenosylcob(III)inamide-GDP = adenosylcob(III)alamin 5'-phosphate + GMP + H(+) [RHEA:23560]
  alpha-ribazole + adenosylcob(III)inamide-GDP = adenosylcob(III)alamin + GMP + H(+) [RHEA:16049]

Not placed at a step:
Other members. Genes: Strvi_3775 (G2NZG8), Strvi_3776 (G2NZG9), Strvi_3779 (G2NZH2), Strvi_3780 (G2NZH3), Strvi_3781 (G2NZH4), cobD (Strvi_6938, G2P6E2), cobQ (Strvi_6939, G2P6E3), Strvi_2977 (G2PDS4)
